Protein homeostasis > ubiquitin-proteasome system > 26S proteasome > 19S regulatory particle > ATPase components > regulatory component RPT4
Trifolium pratense, MapMan bin assignment (PLAZA 5.0)

Identifier: 19.2.5.2.1.4
Parent bin: Protein homeostasis > ubiquitin-proteasome system > 26S proteasome > 19S regulatory particle > ATPase components

Genes assigned to this bin (1):
- TPR.G32186
